A KEGG organism pathway
Organism: Methyloversatilis sp. RAC08 (Prokaryotes > Bacteria > Betaproteobacteria > Methyloversatilis)
Genes are placed on KEGG's reference pathway by orthology. The organism may not use every step.

## Reaction sequence 1
1. D-Ribulose 5-phosphate <=> D-Arabinose 5-phosphate. D-Arabinose 5-phosphate <=> D-Ribulose 5-phosphate (R01530, EC 5.3.1.13). Catalysed by arabinose-5-phosphate isomerase: BSY238_981.
2. D-Arabinose 5-phosphate => 3-Deoxy-D-manno-octulosonate 8-phosphate. 3-Deoxy-D-manno-octulosonate 8-phosphate + Orthophosphate <=> Phosphoenolpyruvate + D-Arabinose 5-phosphate + H2O (R03254, EC 2.5.1.55). Catalysed by 2-dehydro-3-deoxyphosphooctonate aldolase (KDO 8-P synthase): kdsA (BSY238_269).
3. 3-Deoxy-D-manno-octulosonate 8-phosphate => 3-Deoxy-D-manno-octulosonate. 3-Deoxy-D-manno-octulosonate 8-phosphate + H2O <=> 3-Deoxy-D-manno-octulosonate + Orthophosphate (R03350, EC 3.1.3.45). Catalysed by 3-deoxy-D-manno-octulosonate 8-phosphate phosphatase (KDO 8-P phosphatase): BSY238_982.
4. 3-Deoxy-D-manno-octulosonate => CMP-3-deoxy-D-manno-octulosonate. CTP + 3-Deoxy-D-manno-octulosonate <=> Diphosphate + CMP-3-deoxy-D-manno-octulosonate (R03351, EC 2.7.7.38). Catalysed by 3-deoxy-manno-octulosonate cytidylyltransferase (CMP-KDO synthetase): kdsB (BSY238_3346).

## Reaction sequence 2
1. D-Glucose 1-phosphate => dTDP-glucose. dTTP + D-Glucose 1-phosphate <=> Diphosphate + dTDP-glucose (R02328, EC 2.7.7.24). Catalysed by glucose-1-phosphate thymidylyltransferase: rfbA (BSY238_403).
2. dTDP-glucose => dTDP-4-oxo-6-deoxy-D-glucose. dTDP-glucose <=> dTDP-4-oxo-6-deoxy-D-glucose + H2O (R06513, EC 4.2.1.46). Catalysed by dTDP-glucose 4,6-dehydratase: rfbB (BSY238_405).
3. dTDP-4-oxo-6-deoxy-D-glucose <=> dTDP-4-dehydro-beta-L-rhamnose (R06514, EC 5.1.3.13). Catalysed by dTDP-4-dehydrorhamnose 3,5-epimerase: rfbC (BSY238_401).
4. dTDP-4-dehydro-beta-L-rhamnose => dTDP-L-rhamnose. dTDP-L-rhamnose + NADP+ <=> dTDP-4-dehydro-beta-L-rhamnose + NADPH + H+ (R02777, EC 1.1.1.133). Catalysed by dTDP-4-dehydrorhamnose reductase: rfbD (BSY238_404).

## Reaction sequence 3
1. UDP-N-acetyl-alpha-D-glucosamine => UDP-N-acetyl-2-amino-2-deoxy-D-glucuronate. UDP-N-acetyl-alpha-D-glucosamine + 2 NAD+ + H2O <=> UDP-N-acetyl-2-amino-2-deoxy-D-glucuronate + 2 NADH + 2 H+ (R00421, EC 1.1.1.136). Catalysed by UDP-N-acetyl-D-glucosamine/UDP-N-acetyl-D-galactosamine dehydrogenase: BSY238_1045.
2. UDP-N-acetyl-2-amino-2-deoxy-D-glucuronate <=> UDP-N-acetyl-D-galactosaminuronic acid (R08706, EC 5.1.3.45). Catalysed by UDP-N-acetylglucosamine/UDP-N-acetyl-alpha-D-glucosaminouronate 4-epimerase: BSY238_1044.
3. From the substrate of step 1: UDP-N-acetyl-alpha-D-glucosamine <=> UDP-N-acetyl-D-galactosamine (R00418, EC 5.1.3.7). Catalysed by UDP-N-acetylglucosamine/UDP-N-acetyl-alpha-D-glucosaminouronate 4-epimerase: BSY238_1044.
4. UDP-N-acetyl-D-galactosamine => UDP-N-acetyl-D-galactosaminuronic acid. UDP-N-acetyl-D-galactosamine + 2 NAD+ + H2O <=> UDP-N-acetyl-D-galactosaminuronic acid + 2 NADH + 2 H+ (R06894, EC 1.1.1.-). Catalysed by UDP-N-acetyl-D-glucosamine/UDP-N-acetyl-D-galactosamine dehydrogenase: BSY238_1045.

## Reaction sequence 4
1. UDP-N,N'-diacetylbacillosamine => 2,4-Diacetamido-2,4,6-trideoxy-D-mannopyranose. UDP-N,N'-diacetylbacillosamine + H2O <=> UDP + 2,4-Diacetamido-2,4,6-trideoxy-D-mannopyranose (R10187, EC 3.2.1.184). Catalysed by GDP/UDP-N,N'-diacetylbacillosamine 2-epimerase (hydrolysing): neuC (BSY238_2010).
2. 2,4-Diacetamido-2,4,6-trideoxy-D-mannopyranose => N,N'-Diacetyllegionaminate. 2,4-Diacetamido-2,4,6-trideoxy-D-mannopyranose + Phosphoenolpyruvate + H2O <=> N,N'-Diacetyllegionaminate + Orthophosphate (R10304, EC 2.5.1.101). Catalysed by N,N'-diacetyllegionaminate synthase: neuB (BSY238_2009).
3. N,N'-Diacetyllegionaminate => CMP-N,N'-diacetyllegionaminate. CTP + N,N'-Diacetyllegionaminate <=> CMP-N,N'-diacetyllegionaminate + Diphosphate (R10182, EC 2.7.7.82). Catalysed by CMP-N,N'-diacetyllegionaminic acid synthase: BSY238_2006.

## Reaction sequence 5 (genes listed for only part of it)
1. Sedoheptulose 7-phosphate <=> D-glycero-beta-D-manno-Heptose 7-phosphate (R05645, EC 5.3.1.28). Catalysed by D-sedoheptulose 7-phosphate isomerase: gmhA (BSY238_958).
2. D-glycero-beta-D-manno-Heptose 7-phosphate => D-glycero-beta-D-manno-Heptose 1,7-bisphosphate. ATP + D-glycero-beta-D-manno-Heptose 7-phosphate <=> ADP + D-glycero-beta-D-manno-Heptose 1,7-bisphosphate (R05646, EC 2.7.1.167). Catalysed by D-glycero-beta-D-manno-heptose-7-phosphate kinase: rfaE1 (BSY238_3094).
3. D-glycero-beta-D-manno-Heptose 1,7-bisphosphate => D-glycero-beta-D-manno-Heptose 1-phosphate. D-glycero-beta-D-manno-Heptose 1,7-bisphosphate + H2O <=> D-glycero-beta-D-manno-Heptose 1-phosphate + Orthophosphate (R05647, EC 3.1.3.82). Catalysed by D-glycero-D-manno-heptose 1,7-bisphosphate phosphatase: BSY238_2261.
4. D-glycero-beta-D-manno-Heptose 1-phosphate => ADP-D-glycero-beta-D-manno-heptose. ATP + D-glycero-beta-D-manno-Heptose 1-phosphate <=> Diphosphate + ADP-D-glycero-beta-D-manno-heptose (R05644, EC 2.7.7.70). Catalysed by D-glycero-beta-D-manno-heptose 1-phosphate adenylyltransferase: BSY238_2944.
5. ADP-D-glycero-beta-D-manno-heptose => ADP-L-glycero-beta-D-manno-heptose. Reaction R05176. No gene is listed for this step.

## Reaction sequence 6 (genes listed for only part of it)
1. Sedoheptulose 7-phosphate <=> D-glycero-alpha-D-manno-Heptose 7-phosphate (R09769, EC 5.3.1.28). Catalysed by D-sedoheptulose 7-phosphate isomerase: gmhA.
2. D-glycero-alpha-D-manno-Heptose 7-phosphate => D-glycero-alpha-D-manno-Heptose 1,7-bisphosphate. Reaction R09770. No gene is listed for this step.
3. D-glycero-alpha-D-manno-Heptose 1,7-bisphosphate => D-glycero-alpha-D-manno-Heptose 1-phosphate. D-glycero-alpha-D-manno-Heptose 1,7-bisphosphate + H2O <=> D-glycero-alpha-D-manno-Heptose 1-phosphate + Orthophosphate (R09771, EC 3.1.3.83). Catalysed by D-glycero-D-manno-heptose 1,7-bisphosphate phosphatase: BSY238_2261.
4. D-glycero-alpha-D-manno-Heptose 1-phosphate => GDP-D-glycero-alpha-D-manno-heptose. Reaction R09772. No gene is listed for this step.

## Further reactions
* UDP-glucose => UDP-glucuronate. UDP-glucose + H2O + 2 NAD+ <=> UDP-glucuronate + 2 NADH + 2 H+ (R00286, EC 1.1.1.22). Catalysed by UDPglucose 6-dehydrogenase: BSY238_213.
* CDP-4-dehydro-6-deoxy-D-glucose => CDP-4-dehydro-3,6-dideoxy-D-glucose. CDP-4-dehydro-3,6-dideoxy-D-glucose + NAD+ + H2O <=> CDP-4-dehydro-6-deoxy-D-glucose + NADH + H+ (R03391, EC 1.17.1.1). Catalysed by CDP-4-dehydro-6-deoxyglucose reductase, E3: BSY238_1572.
* CDP-4-dehydro-6-deoxy-D-glucose => CDP-4-dehydro-3,6-dideoxy-D-glucose. CDP-4-dehydro-3,6-dideoxy-D-glucose + NADP+ + H2O <=> CDP-4-dehydro-6-deoxy-D-glucose + NADPH + H+ (R03392, EC 1.17.1.1). Catalysed by CDP-4-dehydro-6-deoxyglucose reductase, E3: BSY238_1572.
* UDP-N-acetyl-alpha-D-glucosamine <=> UDP-N-acetyl-D-mannosamine (R00420, EC 5.1.3.14). Catalysed by UDP-N-acetylglucosamine 2-epimerase (non-hydrolysing): BSY238_1094.
* D-Mannose 1-phosphate <=> GDP-mannose. GTP + D-Mannose 1-phosphate <=> Diphosphate + GDP-mannose (R00885, EC 2.7.7.13). Catalysed by mannose-1-phosphate guanylyltransferase / mannose-6-phosphate isomerase: BSY238_1027.
* D-Glucose 1-phosphate <=> UDP-glucose. UTP + D-Glucose 1-phosphate <=> Diphosphate + UDP-glucose (R00289, EC 2.7.7.9). Catalysed by UTP--glucose-1-phosphate uridylyltransferase: galU (BSY238_190).
* N-Acetyl-alpha-D-glucosamine 1-phosphate => UDP-N-acetyl-alpha-D-glucosamine. UTP + N-Acetyl-alpha-D-glucosamine 1-phosphate <=> Diphosphate + UDP-N-acetyl-alpha-D-glucosamine (R00416, EC 2.7.7.23). Catalysed by bifunctional UDP-N-acetylglucosamine pyrophosphorylase / glucosamine-1-phosphate N-acetyltransferase: glmU (BSY238_1355).

## Compounds on the reference map, across all species
UDP-glucose; UDP-N-acetyl-alpha-D-glucosamine; UDP-alpha-D-galactose; D-Fructose 6-phosphate; GDP-mannose; D-Glucose 1-phosphate; CMP-N-acetylneuraminate; UDP-glucuronate; UDP-N-acetyl-D-galactosamine; N-Acetylneuraminate; D-Mannose 6-phosphate; GDP-L-fucose; CDP-glucose; UDP-D-galacturonate; D-Mannose 1-phosphate; N-Acetyl-D-mannosamine; dTDP-4-dehydro-beta-L-rhamnose; dTDP-glucose; UDP-N-acetyl-D-mannosamine; CDP-4-dehydro-6-deoxy-D-glucose; GDP-4-dehydro-6-deoxy-D-mannose; CDP-abequose; UDP-L-iduronate; GDP-6-deoxy-D-talose; GDP-6-deoxy-D-mannose; dTDP-6-deoxy-beta-L-talose; dTDP-L-rhamnose; CDP-3,6-dideoxy-D-glucose; CDP-3,6-dideoxy-D-mannose; UDP-alpha-D-galactofuranose; dTDP-4-amino-4,6-dideoxy-D-glucose; CDP-4-dehydro-3,6-dideoxy-D-glucose; dTDP-4-amino-4,6-dideoxy-D-galactose; N-Acetyl-alpha-D-glucosamine 1-phosphate; UDP-N-acetyl-2-amino-2-deoxy-D-glucuronate; UDP-2-acetamido-4-dehydro-2,6-dideoxyglucose; UDP-2-acetamido-4-amino-2,4,6-trideoxy-alpha-D-glucose; dTDP-4-acetamido-4,6-dideoxy-D-glucose; UDP-N-acetyl-D-mannosaminouronate; dTDP-D-fucose; dTDP-4-oxo-6-deoxy-D-glucose; dTDP-3-oxo-6-deoxy-D-glucose; dTDP-3-amino-3,6-dideoxy-D-glucose; UDP-N-acetyl-D-galactosaminuronic acid; CDP-4-dehydro-3,6-dideoxy-D-glucose epimer; CDP-ascarylose; UDP-2,3-diacetamido-2,3-dideoxy-alpha-D-glucuronate; UDP-2,3-diacetamido-2,3-dideoxy-alpha-D-mannuronate; UDP-2-acetamido-2,6-dideoxy-beta-L-arabino-hexos-4-ulose; dTDP-3-amino-3,6-dideoxy-alpha-D-galactopyranose; dTDP-3-dehydro-6-deoxy-alpha-D-galactopyranose; UDP-4-amino-4,6-dideoxy-N-acetyl-beta-L-altrosamine; UDP-2,4-bis(acetamido)-2,4,6-trideoxy-beta-L-altropyranose; 2,4-Bis(acetamido)-2,4,6-trideoxy-beta-L-altropyranose; Pseudaminic acid; CMP-pseudaminic acid; dTDP-3-acetamido-3,6-dideoxy-alpha-D-galactopyranose; UDP-2-acetamido-3-amino-2,3-dideoxy-alpha-D-glucuronate; UDP-2-acetamido-2-deoxy-alpha-D-ribo-hex-3-uluronate; dTDP-4-acetamido-4,6-dideoxy-alpha-D-galactose; GDP-4-dehydro-3,6-dideoxy-alpha-D-mannose; GDP-beta-L-colitose; GDP-4-amino-4,6-dideoxy-alpha-D-mannose; GDP-4-acetamido-4,6-dideoxy-alpha-D-mannose; dTDP-alpha-D-fucofuranose; UDP-2-acetamido-2,6-dideoxy-beta-L-talose; UDP-2-acetamido-2,6-dideoxy-beta-L-lyxo-4-hexulose; UDP-N-acetyl-beta-L-fucosamine; UDP-2-acetamido-2-deoxy-alpha-D-galacturonamide; UDP-2,3-dideoxy-2-acetamido-3-acetamidino-alpha-D-mannuronic acid; UDP-2-acetamido-4-(D-alanylamino)-2,4,6-trideoxy-alpha-D-glucopyranose; UDP-2-acetamido-4-(D-alanylamino)-2,4,6-trideoxy-alpha-D-mannopyranose; 2-Acetamido-4-(D-alanylamino)-2,4,6-trideoxy-D-mannopyranose; 5-N-Acetyl-7-N-(D-alanyl)-legionaminic acid; CMP-5-N-acetyl-7-N-(D-alanyl)-legionaminic acid; UDP-2,4-diacetamido-2,4,6-trideoxy-beta-L-idose; UDP-2,4-diacetamido-2,4,6-trideoxy-beta-L-gulose; 2,4-Diacetamido-2,4,6-trideoxy-beta-L-gulose; 5,7-Diacetamido-3,5,7,9-tetradeoxy-L-glycero-D-galacto-non-2-ulosonic acid; CMP-5,7-diacetamido-3,5,7,9-tetradeoxy-L-glycero-D-galacto-non-2-ulosonic acid; dTDP-3-acetamido-3,6-dideoxy-alpha-D-glucose; UDP-2-acetamido-2,6-dideoxy-beta-L-mannose; UDP-2-acetamido-2,6-dideoxy-beta-L-glucose; UDP-2-acetamido-2,6-dideoxy-alpha-D-galactose; UDP-2-acetamido-2,6-dideoxy-alpha-D-glucose; UDP-2,6-dideoxy-2-acetamidino-beta-L-galactose; UDP-4-amino-4,6-dideoxy-N-acetyl-beta-L-idosamine; GDP-N-formyl-alpha-D-perosamine; UDP-2-acetamido-4-amino-2,4,6-trideoxy-D-galactose; UDP-2-acetamido-2-deoxy-L-altruronic acid

Name of this pathway: O-Antigen nucleotide sugar biosynthesis - Methyloversatilis sp. RAC08
KEGG pathway metr00541
Class: Metabolism > Glycan biosynthesis and metabolism

The O-antigen is a repetitive glycan polymer with a repeat unit of two to six sugar residues, and comprises the outermost and immunogenic domain of the lipopolysaccharide (map00540). Most of the sugar residues are derived from nucleotide sugars and the genes for their biosynthesis seem to be well conserved among Gram-negative bacterial species. They include UDP-sugars synthesized from Glc-1P via UDP-Glc or from GlcNAc-1P via UDP-GlcNAc, GDP-sugars synthesized from Fru-6P via GDP-Man, and dTDP-sugars and CDP-sugars synthesized from Glc-1P via dTDP-Glc and CDP-Glc, respectively. CMP-sugars are also synthesized from UDP-GlcNAc. The O-antigen nucleotide sugar biosynthesis genes often form gene clusters with glycosyltransferase genes and other processing genes such as for translocation and polymerization.

## Modules complete in this genome
* CMP-KDO biosynthesis, ribulose-5P => CMP-KDO (M00063)
* dTDP-L-Rha biosynthesis, Glc-1P => dTDP-L-Rha (M00793)
* UDP-GalNAcA biosynthesis, UDP-GlcNAc => UDP-GalNAcA (M01036)
* CMP-Leg5Ac7Ac biosynthesis, UDP-BacNAc4NAc => CMP-Leg5Ac7Ac (M01011)

## Related pathways
* Amino sugar and nucleotide sugar metabolism
